A KEGG organism pathway
Organism: Rhodoferax sediminis CHu59-6-5 (Prokaryotes > Bacteria > Betaproteobacteria > Rhodoferax)
Derived from the reference map by orthology, which does not show that the pathway is active here.

[Genes]
- htpG (EUB48_19230): molecular chaperone HtpG [K04079]
- EUB48_06105: tRNA-Met [K14230]
- EUB48_18170: tRNA-Met [K14230]
- EUB48_19365: tRNA-Met [K14230]
- dnaK (EUB48_13120): molecular chaperone DnaK [K04043]
- groL (EUB48_02955): chaperonin GroEL [K04077; EC 5.6.1.7]
- groL (EUB48_03685): chaperonin GroEL [K04077; EC 5.6.1.7]
- EUB48_00330: gamma-glutamylcyclotransferase [K07232; EC 4.3.2.7]
- EUB48_14775: gamma-glutamylcyclotransferase [K07232; EC 4.3.2.7]

Name of this pathway: Integrated stress response (ISR) signaling pathway - Rhodoferax sediminis CHu59-6-5
KEGG pathway rhf04156
Class: Cellular Processes > Cell growth and death
